Organism: Tarenaya hassleriana
Source: MapMan bin assignment (PLAZA 5.0)

Genes assigned to this bin (3):
- THA.LOC104822954
- THA.LOC104808895
- THA.LOC104821920

MapMan bin: External stimuli response > gravity > sensing and signalling > signalling protein factor (ARG1)
Identifier: 26.3.1.7
Parent bin: External stimuli response > gravity > sensing and signalling
